Galactose metabolism in Alloprevotella rava F0323

Class: Carbohydrate metabolism. Proteins placed by automatic annotation (unreviewed entries).

Member: UDP-glucose 4-epimerase (EC 5.1.3.2). Genes: HMPREF9332_00209 (G5G9F8)
  UDP-alpha-D-glucose = UDP-alpha-D-galactose [RHEA:22168]
